N(7)-methylguanine-tRNA biosynthesis in Capnocytophaga granulosa

Class: tRNA modification. Proteins placed by automatic annotation (unreviewed entries).

Member: tRNA (guanine(46)-N(7))-methyltransferase (EC 2.1.1.33). Genes: trmB (SAMN05444420_10921, A0A1H2Z5F6)
  guanosine(46) in tRNA + S-adenosyl-L-methionine = N(7)-methylguanosine(46) in tRNA + S-adenosyl-L-homocysteine [RHEA:42708]
